A KEGG organism pathway
Organism: Rugosibacter aromaticivorans (Prokaryotes > Bacteria > Betaproteobacteria > Rugosibacter)
Derived from the reference map by orthology, which does not show that the pathway is active here.

Genes
PG1C_03955: 16S ribosomal RNA [K01977]
PG1C_12010: 16S ribosomal RNA [K01977]
PG1C_03970: 23S ribosomal RNA [K01980]
PG1C_11995: 23S ribosomal RNA [K01980]
PG1C_03975: 5S ribosomal RNA [K01985]
PG1C_11990: 5S ribosomal RNA [K01985]
rpsA (PG1C_08675): 30S ribosomal protein S1 [K02945]
PG1C_06580: 30S ribosomal protein S2 [K02967]
PG1C_12525: 30S ribosomal protein S3 [K02982]
PG1C_12440: 30S ribosomal protein S4 [K02986]
PG1C_12475: 30S ribosomal protein S5 [K02988]
rpsF (PG1C_11720): 30S ribosomal protein S6 [K02990]
PG1C_12575: 30S ribosomal protein S7 [K02992]
PG1C_12490: 30S ribosomal protein S8 [K02994]
PG1C_03920: 30S ribosomal protein S9 [K02996]
rpsJ (PG1C_12560): 30S ribosomal protein S10 [K02946]
PG1C_12445: 30S ribosomal protein S11 [K02948]
PG1C_12580: 30S ribosomal protein S12 [K02950]
PG1C_12450: 30S ribosomal protein S13 [K02952]
PG1C_11475: 30S ribosomal protein S15 [K02956]
rpsP (PG1C_03800): 30S ribosomal protein S16 [K02959]
PG1C_12510: 30S ribosomal protein S17 [K02961]
PG1C_11710: 30S ribosomal protein S18 [K02963]
PG1C_12535: 30S ribosomal protein S19 [K02965]
PG1C_08480: 30S ribosomal protein S20 [K02968]
PG1C_13340: 30S ribosomal protein S21 [K02970]
PG1C_12605: 50S ribosomal protein L1 [K02863]
PG1C_12540: 50S ribosomal protein L2 [K02886]
PG1C_12555: 50S ribosomal protein L3 [K02906]
PG1C_12550: 50S ribosomal protein L4 [K02926]
PG1C_12495: 50S ribosomal protein L5 [K02931]
PG1C_12485: 50S ribosomal protein L6 [K02933]
PG1C_11705: 50S ribosomal protein L9 [K02939]
PG1C_12600: 50S ribosomal protein L10 [K02864]
PG1C_12610: 50S ribosomal protein L11 [K02867]
rplL (PG1C_12595): 50S ribosomal protein L7/L12 [K02935]
PG1C_03915: 50S ribosomal protein L13 [K02871]
PG1C_12505: 50S ribosomal protein L14 [K02874]
PG1C_12465: 50S ribosomal protein L15 [K02876]
PG1C_12520: 50S ribosomal protein L16 [K02878]
PG1C_12430: 50S ribosomal protein L17 [K02879]
PG1C_12480: 50S ribosomal protein L18 [K02881]
PG1C_03815: 50S ribosomal protein L19 [K02884]
rplT (PG1C_06810): 50S ribosomal protein L20 [K02887]
PG1C_05290: 50S ribosomal protein L21 [K02888]
PG1C_12530: 50S ribosomal protein L22 [K02890]
rplW (PG1C_12545): 50S ribosomal protein L23 [K02892]
rplX (PG1C_12500): 50S ribosomal protein L24 [K02895]
PG1C_01720: 50S ribosomal protein L25 [K02897]
rpmA (PG1C_05295): 50S ribosomal protein L27 [K02899]
rpmB (PG1C_03855): 50S ribosomal protein L28 [K02902]
PG1C_12515: 50S ribosomal protein L29 [K02904]
rpmD (PG1C_12470): 50S ribosomal protein L30 [K02907]
rpmE (PG1C_05390): 50S ribosomal protein L31 [K02909]
rpmF (PG1C_07710): 50S ribosomal protein L32 [K02911]
rpmG (PG1C_03850): 50S ribosomal protein L33 [K02913]
PG1C_06805: 50S ribosomal protein L35 [K02916]

The pathway described above: Ribosome - Rugosibacter aromaticivorans
KEGG pathway rbu03010
Class: Genetic Information Processing > Translation
